Ribulose-phosphate 3-epimerase (RPE, UniProt A5D7P1)

Organism: Bos taurus
EC: 5.1.3.1
Copies in the complex: 2

Reactions catalysed
D-Ribulose 5-phosphate => Xylulose 5-phosphate